# Cysteine and methionine metabolism - Monoglobus pectinilyticus
KEGG pathway mpec00270
Organism: Monoglobus pectinilyticus (Prokaryotes > Bacteria > Clostridia > Monoglobus)
Derived from the reference map by orthology, which does not show that the pathway is active here.
Only part of this genome's gene assignments is listed here.
Class: Metabolism > Amino acid metabolism

Cysteine and methionine are sulfur-containing amino acids. Cysteine is synthesized from serine through different pathways in different organism groups. In bacteria and plants, cysteine is converted from serine (via acetylserine) by transfer of hydrogen sulfide. In animals, methionine-derived homocysteine is used as sulfur source and its condensation product with serine (cystathionine) is converted to cysteine. Cysteine is metabolized to pyruvate in multiple routes. Methionine is an essential amino acid, which animals cannot synthesize. In bacteria and plants, methionine is synthesized from aspartate. S-Adenosylmethionine (SAM), synthesized from methionine and ATP, is a methyl group donor in many important transfer reactions including DNA methylation for regulation of gene expression. SAM may also be used to regenerate methionine in the methionine salvage pathway.

Cysteine biosynthesis, serine => cysteine (module M00021, complete in this genome)
1) L-Serine <=> O-Acetyl-L-serine. L-Serine + Acetyl-CoA <=> O-Acetyl-L-serine + CoA (R00586, EC 2.3.1.30). Catalysed by serine O-acetyltransferase: B9O19_02132.
2) O-Acetyl-L-serine + Hydrogen sulfide => L-Cysteine. O-Acetyl-L-serine + Hydrogen sulfide <=> L-Cysteine + Acetate (R00897, EC 2.5.1.47). Catalysed by cysteine synthase: B9O19_01505.

Methionine biosynthesis, aspartate => homoserine => methionine (module M00017, partly present)
1) L-Aspartate => 4-Phospho-L-aspartate. ATP + L-Aspartate <=> ADP + 4-Phospho-L-aspartate (R00480, EC 2.7.2.4). Catalysed by aspartate kinase: B9O19_00947.
2) 4-Phospho-L-aspartate => L-Aspartate 4-semialdehyde. L-Aspartate 4-semialdehyde + Orthophosphate + NADP+ <=> 4-Phospho-L-aspartate + NADPH + H+ (R02291, EC 1.2.1.11). Catalysed by aspartate-semialdehyde dehydrogenase: B9O19_00775.
3) L-Aspartate 4-semialdehyde <=> L-Homoserine. L-Homoserine + NAD+ <=> L-Aspartate 4-semialdehyde + NADH + H+ (R01773, EC 1.1.1.3). Catalysed by homoserine dehydrogenase: B9O19_00949. Alternatively: L-Homoserine + NADP+ <=> L-Aspartate 4-semialdehyde + NADPH + H+ (R01775, EC 1.1.1.3). Catalysed by homoserine dehydrogenase: B9O19_00949.
4) L-Homoserine <=> O-Succinyl-L-homoserine. Succinyl-CoA + L-Homoserine <=> CoA + O-Succinyl-L-homoserine (R01777, EC 2.3.1.46). Catalysed by homoserine O-succinyltransferase/O-acetyltransferase: B9O19_00080.
5) O-Succinyl-L-homoserine => L-Cystathionine. Reaction R03260.
6) From the product of step 3: L-Homoserine => O-Phospho-L-homoserine. ATP + L-Homoserine <=> ADP + O-Phospho-L-homoserine (R01771, EC 2.7.1.39). Catalysed by homoserine kinase: B9O19_00948.
7) O-Phospho-L-homoserine => L-Cystathionine. Reaction R13363.
8) L-Cystathionine => L-Homocysteine. Reaction R01286.
9) L-Homocysteine => L-Methionine. 5-Methyltetrahydrofolate + L-Homocysteine <=> Tetrahydrofolate + L-Methionine (R00946, EC 2.1.1.13). Catalysed by 5-methyltetrahydrofolate--homocysteine methyltransferase: B9O19_00245.

Further reactions
L-Methionine => S-Adenosyl-L-methionine. Orthophosphate + Diphosphate + S-Adenosyl-L-methionine <=> ATP + L-Methionine + H2O (R00177, EC 2.5.1.6). Catalysed by S-adenosylmethionine synthetase: B9O19_00112.
S-Adenosyl-L-methionine => S-Adenosylmethioninamine. S-Adenosyl-L-methionine + H+ <=> S-Adenosylmethioninamine + CO2 (R00178, EC 4.1.1.50). Catalysed by S-adenosylmethionine decarboxylase: B9O19_01648.
S-Adenosylmethioninamine => 5'-Methylthioadenosine. S-Adenosylmethioninamine + Putrescine <=> 5'-Methylthioadenosine + Spermidine (R01920, EC 2.5.1.16). Catalysed by spermidine synthase: B9O19_01650.
5'-Methylthioadenosine => S-Methyl-5-thio-D-ribose 1-phosphate. 5'-Methylthioadenosine + Orthophosphate <=> Adenine + S-Methyl-5-thio-D-ribose 1-phosphate (R01402, EC 2.4.2.28). Catalysed by purine-nucleoside/S-methyl-5'-thioadenosine phosphorylase / adenosine deaminase: B9O19_01341.
S-Ribosyl-L-homocysteine => L-Homocysteine. S-Ribosyl-L-homocysteine <=> (S)-4,5-Dihydroxypentane-2,3-dione + L-Homocysteine (R01291, EC 4.4.1.21). Catalysed by S-ribosylhomocysteine lyase: B9O19_02198.
Methanethiol => L-Methionine. O-Acetyl-L-homoserine + Methanethiol <=> L-Methionine + Acetate (R00651, EC 2.5.1.49). Catalysed by O-acetylhomoserine (thiol)-lyase: B9O19_00506, B9O19_01504.
5'-Methylthioadenosine => 5'-S-Methyl-5'-thioinosine. 5'-Methylthioadenosine + H2O <=> 5'-S-Methyl-5'-thioinosine + Ammonia (R09660, EC 3.5.4.31). Catalysed by 5-methylthioadenosine/S-adenosylhomocysteine deaminase: B9O19_02199.
S-Inosyl-L-homocysteine => S-Adenosyl-L-homocysteine. S-Adenosyl-L-homocysteine + H2O <=> S-Inosyl-L-homocysteine + Ammonia (R00193, EC 3.5.4.28). Catalysed by 5-methylthioadenosine/S-adenosylhomocysteine deaminase: B9O19_02199.
L-Homoserine => O-Acetyl-L-homoserine. Acetyl-CoA + L-Homoserine <=> CoA + O-Acetyl-L-homoserine (R01776, EC 2.3.1.31). Catalysed by homoserine O-succinyltransferase/O-acetyltransferase: B9O19_00080.
O-Acetyl-L-homoserine => L-Homocysteine. O-Acetyl-L-homoserine + Hydrogen sulfide <=> L-Homocysteine + Acetate (R01287, EC 2.5.1.49). Catalysed by O-acetylhomoserine (thiol)-lyase: B9O19_00506, B9O19_01504.
O-Acetyl-L-homoserine => L-Homocysteine. O-Acetyl-L-homoserine + Thiosulfate + Thioredoxin + H+ <=> L-Homocysteine + Sulfite + Thioredoxin disulfide + Acetate (R02026). Catalysed by O-acetylhomoserine (thiol)-lyase: B9O19_00506, B9O19_01504.
2-Oxobutanoate <=> (S)-2-Aminobutanoate. (S)-2-Aminobutanoate + 2-Oxoglutarate <=> 2-Oxobutanoate + L-Glutamate (R10991, EC 2.6.1.42). Catalysed by branched-chain amino acid aminotransferase: B9O19_00059.
Mercaptopyruvate => 3-Mercaptolactate. 3-Mercaptolactate + NAD+ <=> Mercaptopyruvate + NADH + H+ (R03104, EC 1.1.1.27). Catalysed by L-lactate dehydrogenase: B9O19_00958.
O-Phospho-L-serine <=> 3-Phosphonooxypyruvate. O-Phospho-L-serine + 2-Oxoglutarate <=> 3-Phosphonooxypyruvate + L-Glutamate (R04173, EC 2.6.1.52). Catalysed by phosphoserine aminotransferase: B9O19_02112.
3-Phosphonooxypyruvate <=> 3-Phospho-D-glycerate. 3-Phospho-D-glycerate + NAD+ <=> 3-Phosphonooxypyruvate + NADH + H+ (R01513, EC 1.1.1.95). Catalysed by D-3-phosphoglycerate dehydrogenase / 2-oxoglutarate reductase: B9O19_02111.
O-Phospho-L-serine => L-Cysteine. O-Phospho-L-serine + Hydrogen sulfide <=> L-Cysteine + Orthophosphate (R07274, EC 2.5.1.47). Catalysed by cysteine synthase: B9O19_01505.

Modules complete in this genome
Cysteine biosynthesis, serine => cysteine (M00021)
